Organism: Sutterella wadsworthensis HGA0223. Proteins placed by automatic annotation (unreviewed entries).

Sub-pathway: L-homoserine from L-aspartate
Step 1 of 3: aspartate kinase (EC 2.7.2.4). Genes: HMPREF1476_01243 (S3BFK9)
  L-aspartate + ATP = 4-phospho-L-aspartate + ADP [RHEA:23776]
Step 2 of 3: aspartate-semialdehyde dehydrogenase (EC 1.2.1.11). Genes: asd (HMPREF1476_01242, S3BIP7)
  L-aspartate 4-semialdehyde + phosphate + NADP(+) = 4-phospho-L-aspartate + NADPH + H(+) [RHEA:24284]

Sub-pathway: O-acetyl-L-homoserine from L-homoserine
Step 1 of 1: homoserine O-acetyltransferase (EC 2.3.1.31). Genes: metAA (HMPREF1476_01298, S3BY86)
  L-homoserine + acetyl-CoA = O-acetyl-L-homoserine + CoA [RHEA:13701]

Not placed at a step:
Other members. Genes: HMPREF1476_01244 (S3BYU5)

Pathway: L-methionine biosynthesis via de novo pathway (amino-acid biosynthesis) in Sutterella wadsworthensis HGA0223.
